Phospholipid metabolism in Weissella oryzae SG25

Class: Lipid metabolism. Proteins placed by automatic annotation (unreviewed entries).

Member: acyl phosphate:glycerol-3-phosphate acyltransferase (EC 2.3.1.275). Genes: plsY (WOSG25_021320, A0A069CRH0)
  an acyl phosphate + sn-glycerol 3-phosphate = a 1-acyl-sn-glycero-3-phosphate + phosphate [RHEA:34075]
Member: phosphate acyltransferase (EC 2.3.1.274). Genes: plsX (WOSG25_041100, A0A069CS74)
  a fatty acyl-[ACP] + phosphate = an acyl phosphate + holo-[ACP] [RHEA:42292]
